Glyoxylate and dicarboxylate metabolism - Rhodoferax antarcticus
KEGG pathway rac00630
Organism: Rhodoferax antarcticus (Prokaryotes > Bacteria > Betaproteobacteria > Rhodoferax)
The steps and any description are KEGG's general ones. This genome's genes are matched to them by orthology.
Only part of this genome's gene assignments is listed here.
Class: Metabolism > Carbohydrate metabolism

Glyoxylate cycle (module M00012, complete in this genome)
1) Acetyl-CoA + Oxaloacetate <=> Citrate. Citrate + CoA <=> Acetyl-CoA + H2O + Oxaloacetate (R00351, EC 2.3.3.1). Catalysed by citrate synthase: RA876_05240.
2) Citrate <=> cis-Aconitate. Citrate <=> cis-Aconitate + H2O (R01325, EC 4.2.1.3). Catalysed by aconitate hydratase: acnA (RA876_11000); aconitate hydratase 2 / 2-methylisocitrate dehydratase: RA876_05290.
3) cis-Aconitate <=> Isocitrate. Isocitrate <=> cis-Aconitate + H2O (R01900, EC 4.2.1.3). Catalysed by aconitate hydratase: acnA; aconitate hydratase 2 / 2-methylisocitrate dehydratase: RA876_05290.
4) Isocitrate => Glyoxylate. Reaction R00479.
5) Acetyl-CoA + Glyoxylate <=> (S)-Malate. (S)-Malate + CoA <=> Acetyl-CoA + H2O + Glyoxylate (R00472, EC 2.3.3.9). Catalysed by malate synthase: RA876_17360.
6) (S)-Malate <=> Oxaloacetate. (S)-Malate + NAD+ <=> Oxaloacetate + NADH + H+ (R00342, EC 1.1.1.37). Catalysed by malate dehydrogenase: RA876_05275.

Propanoyl-CoA metabolism, propanoyl-CoA => succinyl-CoA (module M00741, partly present)
1) Propanoyl-CoA => (S)-Methylmalonyl-CoA. ATP + Propanoyl-CoA + HCO3- <=> ADP + Orthophosphate + (S)-Methylmalonyl-CoA (R01859, EC 6.4.1.3). Catalysed by propionyl-CoA carboxylase alpha subunit: RA876_08760; propionyl-CoA carboxylase beta subunit: RA876_08755.
2) (S)-Methylmalonyl-CoA => (R)-Methylmalonyl-CoA. Reaction R02765.
3) (R)-Methylmalonyl-CoA <=> Succinyl-CoA (R00833, EC 5.4.99.2). Catalysed by methylmalonyl-CoA mutase: RA876_08745.

Further reactions
- Acetyl-CoA => Acetoacetyl-CoA. 2 Acetyl-CoA <=> CoA + Acetoacetyl-CoA (R00238, EC 2.3.1.9). Catalysed by acetyl-CoA C-acetyltransferase: RA876_04065, RA876_06805, RA876_07905, RA876_10500.
- Acetoacetyl-CoA => (R)-3-Hydroxybutanoyl-CoA. (R)-3-Hydroxybutanoyl-CoA + NADP+ <=> Acetoacetyl-CoA + NADPH + H+ (R01977, EC 1.1.1.36). Catalysed by acetoacetyl-CoA reductase: RA876_06810.
- (R)-3-Hydroxybutanoyl-CoA => Crotonoyl-CoA. (R)-3-Hydroxybutanoyl-CoA <=> Crotonoyl-CoA + H2O (R03027, EC 4.2.1.55). Catalysed by 3-hydroxybutyryl-CoA dehydratase: RA876_17970.
- D-Ribulose 1,5-bisphosphate => 2-Phosphoglycolate + 3-Phospho-D-glycerate. D-Ribulose 1,5-bisphosphate + Oxygen <=> 3-Phospho-D-glycerate + 2-Phosphoglycolate (R03140, EC 4.1.1.39). Catalysed by ribulose-bisphosphate carboxylase large chain: RA876_14655; ribulose-bisphosphate carboxylase small chain: RA876_08450.
- Glyoxylate + L-Glutamate => 2-Oxoglutarate + Glycine. Glycine + 2-Oxoglutarate <=> Glyoxylate + L-Glutamate (R00372, EC 2.6.1.-). Catalysed by 2-aminoadipate transaminase: RA876_06735.
- Glyoxylate => Glycine. L-Alanine + Glyoxylate <=> Pyruvate + Glycine (R00369, EC 2.6.1.-). Catalysed by 2-aminoadipate transaminase: RA876_06735.
- Glycine => L-Serine. 5,10-Methylenetetrahydrofolate + Glycine + H2O <=> Tetrahydrofolate + L-Serine (R00945, EC 2.1.2.1). Catalysed by glycine hydroxymethyltransferase: glyA (RA876_11845).
- Hydroxypyruvate => D-Glycerate. D-Glycerate + NAD+ <=> Hydroxypyruvate + NADH + H+ (R01388, EC 1.1.1.81). Catalysed by glyoxylate/hydroxypyruvate/2-ketogluconate reductase: RA876_11625.
- Hydroxypyruvate => D-Glycerate. D-Glycerate + NADP+ <=> Hydroxypyruvate + NADPH + H+ (R01392, EC 1.1.1.79, 1.1.1.81). Catalysed by glyoxylate/hydroxypyruvate/2-ketogluconate reductase: RA876_11625.
- Glycine => Ammonia. Glycine + Tetrahydrofolate + NAD+ <=> 5,10-Methylenetetrahydrofolate + Ammonia + CO2 + NADH + H+ (R01221, EC 1.4.1.27). Catalysed by dihydrolipoyl dehydrogenase: RA876_07710, RA876_10330, RA876_10885; glycine cleavage system T protein (aminomethyltransferase): gcvT (RA876_06250).
- Glycolate <=> Glyoxylate. Glycolate + NADP+ <=> Glyoxylate + NADPH + H+ (R00465, EC 1.1.1.79). Catalysed by glyoxylate/hydroxypyruvate/2-ketogluconate reductase: RA876_11625.
- L-Glutamate => L-Glutamine. ATP + L-Glutamate + Ammonia <=> ADP + Orthophosphate + L-Glutamine (R00253, EC 6.3.1.2). Catalysed by glutamine synthetase: RA876_01815, RA876_05680, RA876_09995.
- D-Glycerate => 2-Phospho-D-glycerate. D-Glycerate + ATP <=> 2-Phospho-D-glycerate + ADP (R08572, EC 2.7.1.165). Catalysed by glycerate 2-kinase: RA876_18975.
- Acetate => Acetyl-CoA. ATP + Acetate + CoA <=> AMP + Diphosphate + Acetyl-CoA (R00235, EC 6.2.1.1). Catalysed by acetyl-CoA synthetase: RA876_06960.

Modules complete in this genome
- Glyoxylate cycle (M00012)
